Protoheme biosynthesis in Aquimarina spongiae

Class: Porphyrin-containing compound metabolism. Proteins placed by automatic annotation (unreviewed entries).

Sub-pathway: protoheme from protoporphyrin-IX
Step 1 of 1: protoporphyrin ferrochelatase (EC 4.98.1.1); coproporphyrin ferrochelatase (EC 4.99.1.9). Genes: hemH (SAMN04488508_10434, A0A1M6F0R9)
  heme b + 2 H(+) = protoporphyrin IX + Fe(2+) [RHEA:22584]
  Fe-coproporphyrin III + 2 H(+) = coproporphyrin III + Fe(2+) [RHEA:49572]
